Organism: Mus musculus
Source: Rat Genome Database disease ontology annotations
Evidence codes: ISO sequence orthology

Genes annotated directly (1):
- Padi3 (peptidyl arginine deiminase, type III): ISO from ClinVar PMID:25741868

Disease: Central Centrifugal Cicatricial Alopecia
Central centrifugal cicatricial alopecia (CCCA) is the most common type of primary scarring alopecia affecting women of African ancestry, with an estimated prevalence of 2.7 to 5.6%. It may be triggered by hair-grooming habits; however, familial occurrence has been reported. Mean age at presentation is 36 years. The first sign is often unexplained hair breakage, followed by hair thinning, primarily involving the vertex scalp and progressing centrifugally. Histopathologic examination shows varying degrees of lymphocytic inflammation, follicular degeneration, and fibrosis. (OMIM)
Identifier: DOID:9007442
Synonyms: CCCA
Parent terms: is a alopecia
